Galactose metabolism in Streptomyces rubellomurinus

Class: Carbohydrate metabolism. Proteins placed by automatic annotation (unreviewed entries).

Member: galactokinase (EC 2.7.1.6). Genes: galK (VM95_01130, A0A0F2TKS0)
  alpha-D-galactose + ATP = alpha-D-galactose 1-phosphate + ADP + H(+) [RHEA:13553]
Member: UDP-glucose--hexose-1-phosphate uridylyltransferase (EC 2.7.7.12). Genes: VM95_01135 (A0A0F2TL21)
  alpha-D-galactose 1-phosphate + UDP-alpha-D-glucose = alpha-D-glucose 1-phosphate + UDP-alpha-D-galactose [RHEA:13989]
Member: UDP-glucose 4-epimerase (EC 5.1.3.2). Genes: VM95_33575 (A0A0F2T7U3), VM95_36005 (A0A0F2T8G4), VM95_27155 (A0A0F2TAK5)
  UDP-alpha-D-glucose = UDP-alpha-D-galactose [RHEA:22168]
